Pathway: Lysine biosynthesis - Granulicella tundricola
KEGG pathway acm00300
Organism: Granulicella tundricola (Prokaryotes > Bacteria > Acidobacteriota > Granulicella)
Derived from the reference map by orthology, which does not show that the pathway is active here.
Class: Metabolism > Amino acid metabolism

Lysine biosynthesis, succinyl-DAP pathway, aspartate => lysine (module M00016, partly present)
(1) L-Aspartate => 4-Phospho-L-aspartate. ATP + L-Aspartate <=> ADP + 4-Phospho-L-aspartate (R00480, EC 2.7.2.4). Catalysed by aspartate kinase: AciX9_2988.
(2) 4-Phospho-L-aspartate => L-Aspartate 4-semialdehyde. L-Aspartate 4-semialdehyde + Orthophosphate + NADP+ <=> 4-Phospho-L-aspartate + NADPH + H+ (R02291, EC 1.2.1.11). Catalysed by aspartate-semialdehyde dehydrogenase: AciX9_1177, AciX9_2987.
(3) L-Aspartate 4-semialdehyde => (2S,4S)-4-Hydroxy-2,3,4,5-tetrahydrodipicolinate. L-Aspartate 4-semialdehyde + Pyruvate <=> (2S,4S)-4-Hydroxy-2,3,4,5-tetrahydrodipicolinate + H2O (R10147, EC 4.3.3.7). Catalysed by 4-hydroxy-tetrahydrodipicolinate synthase: AciX9_2991.
(4) (2S,4S)-4-Hydroxy-2,3,4,5-tetrahydrodipicolinate => 2,3,4,5-Tetrahydrodipicolinate. 2,3,4,5-Tetrahydrodipicolinate + NAD+ + H2O <=> (2S,4S)-4-Hydroxy-2,3,4,5-tetrahydrodipicolinate + NADH + H+ (R04198, EC 1.17.1.8). Catalysed by 4-hydroxy-tetrahydrodipicolinate reductase: AciX9_2989. Alternatively: 2,3,4,5-Tetrahydrodipicolinate + NADP+ + H2O <=> (2S,4S)-4-Hydroxy-2,3,4,5-tetrahydrodipicolinate + NADPH + H+ (R04199, EC 1.17.1.8). Catalysed by 4-hydroxy-tetrahydrodipicolinate reductase: AciX9_2989.
(5) 2,3,4,5-Tetrahydrodipicolinate => N-Succinyl-2-L-amino-6-oxoheptanedioate. Succinyl-CoA + 2,3,4,5-Tetrahydrodipicolinate + H2O <=> CoA + N-Succinyl-2-L-amino-6-oxoheptanedioate (R04365, EC 2.3.1.117). Catalysed by 2,3,4,5-tetrahydropyridine-2,6-dicarboxylate N-succinyltransferase: AciX9_2992.
(6) N-Succinyl-2-L-amino-6-oxoheptanedioate <=> N-Succinyl-LL-2,6-diaminoheptanedioate. N-Succinyl-LL-2,6-diaminoheptanedioate + 2-Oxoglutarate <=> N-Succinyl-2-L-amino-6-oxoheptanedioate + L-Glutamate (R04475, EC 2.6.1.17). Catalysed by acetylornithine/N-succinyldiaminopimelate aminotransferase: AciX9_1901.
(7) N-Succinyl-LL-2,6-diaminoheptanedioate => LL-2,6-Diaminoheptanedioate. Reaction R02734. No gene is listed for this step.
(8) LL-2,6-Diaminoheptanedioate <=> meso-2,6-Diaminoheptanedioate (R02735, EC 5.1.1.7). Catalysed by diaminopimelate epimerase: AciX9_2818.
(9) meso-2,6-Diaminoheptanedioate => L-Lysine. meso-2,6-Diaminoheptanedioate <=> L-Lysine + CO2 (R00451, EC 4.1.1.20). Catalysed by diaminopimelate decarboxylase: AciX9_1910.

Further reactions
- meso-2,6-Diaminoheptanedioate => UDP-N-acetylmuramoyl-L-alanyl-gamma-D-glutamyl-meso-2,6-diaminopimelate. ATP + UDP-N-acetylmuramoyl-L-alanyl-D-glutamate + meso-2,6-Diaminoheptanedioate <=> ADP + Orthophosphate + UDP-N-acetylmuramoyl-L-alanyl-gamma-D-glutamyl-meso-2,6-diaminopimelate (R02788, EC 6.3.2.13). Catalysed by UDP-N-acetylmuramoyl-L-alanyl-D-glutamate--2,6-diaminopimelate ligase: AciX9_2718.
- UDP-N-acetylmuramoyl-L-alanyl-gamma-D-glutamyl-meso-2,6-diaminopimelate => UDP-N-acetylmuramoyl-L-alanyl-D-glutamyl-6-carboxy-L-lysyl-D-alanyl-D-alanine. ATP + UDP-N-acetylmuramoyl-L-alanyl-gamma-D-glutamyl-meso-2,6-diaminopimelate + D-Alanyl-D-alanine <=> ADP + Orthophosphate + UDP-N-acetylmuramoyl-L-alanyl-D-glutamyl-6-carboxy-L-lysyl-D-alanyl-D-alanine (R04617, EC 6.3.2.10). Catalysed by UDP-N-acetylmuramoyl-tripeptide--D-alanyl-D-alanine ligase: AciX9_2717.
- L-Homoserine <=> L-Aspartate 4-semialdehyde. L-Homoserine + NAD+ <=> L-Aspartate 4-semialdehyde + NADH + H+ (R01773, EC 1.1.1.3). Catalysed by homoserine dehydrogenase: AciX9_2867.
- L-Homoserine <=> L-Aspartate 4-semialdehyde. L-Homoserine + NADP+ <=> L-Aspartate 4-semialdehyde + NADPH + H+ (R01775, EC 1.1.1.3). Catalysed by homoserine dehydrogenase: AciX9_2867.

Compounds on the reference map, across all species
Acetyl-CoA; 2-Oxoglutarate; L-Lysine; L-Aspartate; L-Homoserine; 2-Oxoadipate; L-Aspartate 4-semialdehyde; N6-(L-1,3-Dicarboxypropyl)-L-lysine; LL-2,6-Diaminoheptanedioate; meso-2,6-Diaminoheptanedioate; L-2-Aminoadipate; (R)-2-Hydroxybutane-1,2,4-tricarboxylate; 4-Phospho-L-aspartate; L-2-Amino-6-oxoheptanedioate; 2,3,4,5-Tetrahydrodipicolinate; (Z)-But-1-ene-1,2,4-tricarboxylate; L-2-Aminoadipate 6-semialdehyde; N6-Acetyl-LL-2,6-diaminoheptanedioate; N-Succinyl-LL-2,6-diaminoheptanedioate; N-Succinyl-2-L-amino-6-oxoheptanedioate; UDP-N-acetylmuramoyl-L-alanyl-gamma-D-glutamyl-meso-2,6-diaminopimelate; UDP-N-acetylmuramoyl-L-alanyl-D-glutamyl-6-carboxy-L-lysyl-D-alanyl-D-alanine; alpha-Aminoadipoyl-S-acyl enzyme; N-Acetyl-L-2-amino-6-oxopimelate; L-2-Aminoadipate adenylate; Homoisocitrate; L-Pyrrolysine; LysW-gamma-L-alpha-aminoadipate; LysW-gamma-L-alpha-aminoadipyl 6-phosphate; LysW-gamma-L-alpha-aminoadipate 6-semialdehyde; LysW-gamma-L-lysine; (2S,4S)-4-Hydroxy-2,3,4,5-tetrahydrodipicolinate; (2R,3R)-3-Methylornithine; (2R,3R)-3-Methylornithinyl-N6-lysine; (2R,3R)-3-Methylglutamyl-5-semialdehyde-N6-lysine

Related pathways
- Glycolysis / Gluconeogenesis; Citrate cycle (TCA cycle); Alanine, aspartate and glutamate metabolism; Glycine, serine and threonine metabolism; Lysine degradation; Peptidoglycan biosynthesis; Pyruvate metabolism
